Organism: Hordeum vulgare
Source: MapMan bin assignment (PLAZA 5.0)

Genes assigned to this bin (1):
- Horvu_MOREX_2H01G419600

MapMan bin: Cell cycle organisation > mitosis and meiosis > meiotic recombination > meiotic crossover > RTR Holliday junction dissolution complex > non-catalytic component RMI1
Identifier: 13.3.5.5.3.3
Parent bin: Cell cycle organisation > mitosis and meiosis > meiotic recombination > meiotic crossover > RTR Holliday junction dissolution complex
